DTDP-L-rhamnose biosynthesis in Mycobacterium liflandii 128FXT

Class: Carbohydrate biosynthesis. Proteins placed by automatic annotation (unreviewed entries).

Member: dTDP-4-dehydrorhamnose 3,5-epimerase (EC 5.1.3.13). Genes: rmlC (MULP_01213, L7V4V9)
  dTDP-4-dehydro-6-deoxy-alpha-D-glucose = dTDP-4-dehydro-beta-L-rhamnose [RHEA:16969]
Other members. Genes: rmlD (MULP_01436, L7V4F4)
